CDP-diacylglycerol biosynthesis in Sediminitomix flava

Class: Phospholipid metabolism. Proteins placed by automatic annotation (unreviewed entries).

Sub-pathway: CDP-diacylglycerol from sn-glycerol 3-phosphate
Step 3 of 3: phosphatidate cytidylyltransferase (EC 2.7.7.41). Genes: BC781_10633 (A0A315Z5Z5)
  a 1,2-diacyl-sn-glycero-3-phosphate + CTP + H(+) = a CDP-1,2-diacyl-sn-glycerol + diphosphate [RHEA:16229]
